Polyketide sugar unit biosynthesis - Paracidovorax avenae
KEGG pathway aaa00523
Organism: Paracidovorax avenae (Prokaryotes > Bacteria > Betaproteobacteria > Paracidovorax)
Derived from the reference map by orthology, which does not show that the pathway is active here.
Class: Metabolism > Metabolism of terpenoids and polyketides

## dTDP-L-Rha biosynthesis, Glc-1P => dTDP-L-Rha (module M00793, complete in this genome)
1) D-Glucose 1-phosphate => dTDP-glucose. dTTP + D-Glucose 1-phosphate <=> Diphosphate + dTDP-glucose (R02328, EC 2.7.7.24). Catalysed by glucose-1-phosphate thymidylyltransferase: Acav_4033.
2) dTDP-glucose => dTDP-4-oxo-6-deoxy-D-glucose. dTDP-glucose <=> dTDP-4-oxo-6-deoxy-D-glucose + H2O (R06513, EC 4.2.1.46). Catalysed by dTDP-glucose 4,6-dehydratase: Acav_4035.
3) dTDP-4-oxo-6-deoxy-D-glucose <=> dTDP-4-dehydro-beta-L-rhamnose (R06514, EC 5.1.3.13). Catalysed by dTDP-4-dehydrorhamnose 3,5-epimerase: Acav_4032.
4) dTDP-4-dehydro-beta-L-rhamnose => dTDP-L-rhamnose. dTDP-L-rhamnose + NADP+ <=> dTDP-4-dehydro-beta-L-rhamnose + NADPH + H+ (R02777, EC 1.1.1.133). Catalysed by dTDP-4-dehydrorhamnose reductase: Acav_4034.

## Modules complete in this genome
* dTDP-L-Rha biosynthesis, Glc-1P => dTDP-L-Rha (M00793)
